# Quorum sensing - Macrococcus brunensis
KEGG pathway mbru02024
Organism: Macrococcus brunensis (Prokaryotes > Bacteria > Bacilli > Macrococcus)
The steps and any description are KEGG's general ones. This genome's genes are matched to them by orthology.
Class: Cellular Processes > Cellular community - prokaryotes

Quorum sensing (QS) is a regulatory system that allows bacteria to share information about cell density and adjust gene expression accordingly. All QS bacteria produce and release chemical signal molecules called autoinducers (AIs) that increase in concentration as a function of cell density. The most commonly studied AIs belong to one of the following three categories: acylated homoserine lactones, also referred to as AI-1, used by Gram-negative bacteria; peptide signals, used by Gram-positive bacteria; and AI-2, used by both Gram-negative and Gram-positive bacteria. QS can be divided into at least 4 steps: production of AIs by the bacterial cell; release of AIs, either actively or passively, into the surrounding environment; recognition of AIs by specific receptors; and leading to changes in gene regulation once they exceed a threshold concentration. The processes controlled by QS include virulence, competence, conjugation, antibiotic production, motility, sporulation, and biofilm formation.

Interactions and regulation (reference wiring, genes placed by orthology)
MGG13_01450 [agrC] activates MGG13_01455 [agrA] by phosphorylation.
MGG13_01455 [agrA] induces expression of MGG13_01455 [agrA], MGG13_01450 [agrC] and MGG13_01440 [agrB].
MGG13_10095 [luxS] is linked to R-THMF (relation type not given).
MGG13_01440 [agrB] is linked to MGG13_01450 [agrC] via GBAP.

Genes
MGG13_10095: S-ribosylhomocysteine lyase [K07173; EC 4.4.1.21]
ribD (MGG13_08240): bifunctional diaminohydroxyphosphoribosylaminopyrimidine deaminase/5-amino-6-(5-phosphoribosylamino)uracil reductase RibD [K11752; EC 3.5.4.26, 1.1.1.193]
MGG13_02070: DMT family transporter [K09936]
MGG13_01440: accessory gene regulator B family protein [K07813]
MGG13_01450: GHKL domain-containing protein [K07706; EC 2.7.13.3]
MGG13_01455: LytTR family DNA-binding domain-containing protein [K07707]
MGG13_08190: MarR family transcriptional regulator [K20338]
MGG13_01500: peptide ABC transporter substrate-binding protein [K15580]
MGG13_02550: peptide ABC transporter substrate-binding protein [K15580]
MGG13_03810: peptide ABC transporter substrate-binding protein [K15580]
MGG13_03790: ABC transporter permease [K15581]
MGG13_03795: ABC transporter permease [K15582]
MGG13_03800: ABC transporter ATP-binding protein [K15583]
MGG13_01495: ATP-binding cassette domain-containing protein [K10823]
MGG13_03805: ABC transporter ATP-binding protein [K10823]
MGG13_01480: ABC transporter permease [K02033]
MGG13_01485: ABC transporter permease [K02034]
MGG13_06070: hypothetical protein [K02034]
yidC (MGG13_01425): membrane protein insertase YidC [K03217]
yidC (MGG13_09835): membrane protein insertase YidC [K03217]
MGG13_03965: competence protein ComK [K02250]
MGG13_08550: competence protein ComK [K02250]
secDF (MGG13_07355): protein translocase subunit SecDF [K12257]
secE (MGG13_10615): preprotein translocase subunit SecE [K03073]
secG (MGG13_03370): preprotein translocase subunit SecG [K03075]
secY (MGG13_01210): preprotein translocase subunit SecY [K03076]
yajC (MGG13_07360): preprotein translocase subunit YajC [K03210]
secA (MGG13_03225): preprotein translocase subunit SecA [K03070; EC 7.4.2.8]
ftsY (MGG13_04895): signal recognition particle-docking protein FtsY [K03110]
ffh (MGG13_04905): signal recognition particle protein [K03106; EC 3.6.5.4]
MGG13_06700: response regulator [K07699]
